# Focal adhesion - Crocodylus porosus (Australian saltwater crocodile)
KEGG pathway cpoo04510
Organism: Crocodylus porosus (Australian saltwater crocodile) (Eukaryotes > Animals > Reptiles > Crocodylia)
Genes are placed on KEGG's reference pathway by orthology. The organism may not use every step.
Class: Cellular Processes > Cellular community - eukaryotes

Interactions and regulation (reference wiring, genes placed by orthology):
  Key: -> activation, -| inhibition, => induced expression, =| repressed expression, --- binding, -+- dissociation, ..> indirect effect, -/- lost interaction, ... state change.
  ROCK1/ROCK2 phosphorylates MYL2 group (MYL2, MYL5, MYL7, MYL10, 109313257 [MYL9], 109317729 [MYL12], 109317736 [MYL12])
  ROCK1/ROCK2 -| PPP1CA group (PPP1CA, PPP1CB, PPP1R12A, PPP1R12B, 109324600 [PPP1C]) (phosphorylation)
  MYL2 group -> ACTBL2 group (ACTBL2, ACTB, ACTG1, 109308866 [ACTB_G1], 109309184 [ACTB_G1])
  PPP1CA group -| MYL2 group (dephosphorylation)
  VWF group (VWF, THBS1, THBS4, THBS3, COMP, THBS2, LAMC1, LAMB1, LAMA2, LAMA1, FN1, COL1A2, COL4A3, COL4A4, COL4A2, COL4A1, COL4A5, COL4A6, COL6A3, COL6A2, COL6A1, COL9A1, COL9A2, COL9A3, LAMA3, LAMA5, LAMA4, LAMB3, LAMB4, LAMC2, LAMC3, CHAD, RELN, SPP1, VTN, TNC, TNN, TNR, IBSP, 109323229 [COL2A], 109311199 [COL6A]) -> the complex of ITGB1 group (ITGB1, ITGB3, ITGB4, ITGB5, ITGB6, ITGB8) + ITGA2B group (ITGA2B, ITGA1, ITGA2, ITGA3, ITGA4, ITGA6, ITGAV, ITGA8, ITGA9, ITGA11)
  FLNB --- the complex of ITGB1 group + ITGA2B group
  ZYX --- ACTN1; ACTBL2 group
  ACTN1 --- the complex of ITGB1 group + ITGA2B group
  109322436 [VASP] --- the complex of ITGB1 group + ITGA2B group; ACTBL2 group
  PIP5K1B/PIP5K1A/PIP5K1C is linked to VCL and ACTBL2 group via 1-Phosphatidyl-D-myo-inositol 4,5-bisphosphate
  VCL --- ACTN1; TLN2; ACTBL2 group
  TLN2 --- the complex of ITGB1 group + ITGA2B group
  EMP2 --- ITGB1 group
  ITGB1 group --- CAV1/CAV2/CAV3; PRKCB
  ITGB1 group -> SRC; PTK2
  CAV1/CAV2/CAV3 -> FYN
  FYN -> SHC1/SHC3/SHC4 (phosphorylation)
  SHC1/SHC3/SHC4 -> GRB2
  GRB2 -> SOS2/SOS1
  SOS2/SOS1 -> HRAS
  HRAS -> PIK3CD group (PIK3CD, PIK3CA, PIK3CB, PIK3R1, PIK3R2, PIK3R3, 109317684 [PIK3CA_B_D]); RAF1
  PIK3CD group is linked to ILK, PDPK1, AKT3/AKT1 and VAV3/VAV2 via Phosphatidylinositol-3,4,5-trisphosphate
  PDPK1 phosphorylates AKT3/AKT1
  AKT3/AKT1 -| GSK3B (phosphorylation)
  GSK3B -| CTNNB1 (phosphorylation)
  CTNNB1 => CCND1/CCND2/CCND3
  ILK --- PXN
  ILK phosphorylates AKT3/AKT1
  PXN --- the complex of ITGB1 group + ITGA2B group; VCL; PARVA/PARVG/PARVB
  PXN ..> ACTBL2 group
  PARVA/PARVG/PARVB --- the complex of ITGB1 group + ITGA2B group; ILK; ACTBL2 group
  VAV3/VAV2 -> RAC1/RAC2/RAC3
  RAC1/RAC2/RAC3 -> PAK1 group (PAK1, PAK2, PAK3, PAK5, PAK6)
  RAC1/RAC2/RAC3 ..> MAPK10/MAPK9/MAPK8 (phosphorylation)
  RAC1/RAC2/RAC3 -> ACTBL2 group (indirect effect)
  PAK1 group phosphorylates RAF1 and MAP2K1
  PAK1 group -| MYLK4 group (MYLK4, MYLK, MYLK3, MYLK2) (phosphorylation)
  MYLK4 group -> MYL2 group (phosphorylation)
  RAF1 phosphorylates MAP2K1
  MAP2K1 phosphorylates MAPK1
  MAPK1 phosphorylates BCL2
  MAPK10/MAPK9/MAPK8 phosphorylates JUN
  JUN => CCND1/CCND2/CCND3
  PRKCB -> PTK2 (phosphorylation)
  PTK2 -> PIK3CD group; GRB2
  PTK2 phosphorylates SRC, RASGRF1 and BCAR1
  PTK2 -> SHC1/SHC3/SHC4; PXN (phosphorylation)
  PTK2 ..> CAPN2
  SRC phosphorylates ARHGAP5
  CAPN2 -| TLN2
  BCAR1 -> CRK/CRKL
  CRK/CRKL -> DOCK1; RAPGEF1; PXN
  RAPGEF1 -> RAP1A/RAP1B
  RAP1A/RAP1B -> MAPK10/MAPK9/MAPK8; BRAF
  BRAF phosphorylates MAP2K1
  DOCK1 -> RAC1/RAC2/RAC3
  PTEN -| PTK2 (dephosphorylation)
  PTEN -| Phosphatidylinositol-3,4,5-trisphosphate (dephosphorylation)
  Phosphatidylinositol-3,4,5-trisphosphate -> ILK; PDPK1; AKT3/AKT1
  CDC42 -> PAK1 group
  CDC42 -> ACTBL2 group; RAC1/RAC2/RAC3 (indirect effect)
  EGF group (EGF, PDGFA, PDGFB, VEGFA, PGF, VEGFC, VEGFD, PDGFC, PDGFD, IGF1, HGF) -> EGFR group (EGFR, PDGFRA, ERBB2, IGF1R, PDGFRB, FLT1, FLT4, KDR, MET, 109313679 [FLT1])
  EGFR group -> SHC1/SHC3/SHC4; PTK2; PIK3CD group
  EMP1 --- EGFR group

Genes:
  COL1A2 (109308897): collagen alpha-2(I) chain isoform X1 [K06236]
  109323229: collagen alpha-1(II) chain-like [K19719]
  COL4A3 (109308617): collagen alpha-3(IV) chain [K06237]
  COL4A4 (109308618): collagen alpha-4(IV) chain [K06237]
  COL4A2 (109305483): collagen alpha-2(IV) chain [K06237]
  COL4A1 (109306319): collagen alpha-1(IV) chain [K06237]
  COL4A5 (109313718): collagen alpha-5(IV) chain isoform X1 [K06237]
  COL4A6 (109313720): collagen alpha-6(IV) chain isoform X1 [K06237]
  COL6A3 (109322648): collagen alpha-3(VI) chain isoform X1 [K06238]
  COL6A2 (109322723): collagen alpha-2(VI) chain isoform X1 [K06238]
  COL6A1 (109322751): collagen alpha-1(VI) chain [K06238]
  109311199: collagen alpha-6(VI) chain-like [K06238]
  COL9A1 (109312111): collagen alpha-1(IX) chain [K08131]
  COL9A2 (109318481): collagen alpha-2(IX) chain [K08131]
  COL9A3 (109318829): collagen alpha-3(IX) chain [K08131]
  LAMA2 (109312162): laminin subunit alpha-2 [K05637]
  LAMA1 (109313880): laminin subunit alpha-1 [K05637]
  LAMA3 (109314243): laminin subunit alpha-3 [K06240]
  LAMA5 (109318711): laminin subunit alpha-5 [K06240]
  LAMA4 (109311946): laminin subunit alpha-4 [K06241]
  LAMB1 (109315709): laminin subunit beta-1 [K05636]
  LAMB3 (109317899): laminin subunit beta-3 [K06244]
  LAMB4 (109315712): laminin subunit beta-4 [K06245]
  LAMC1 (109307198): laminin subunit gamma-1 [K05635]
  LAMC2 (109307199): laminin subunit gamma-2 [K06246]
  LAMC3 (109313948): laminin subunit gamma-3 [K06247]
  CHAD (109315029): chondroadherin [K06248]
  RELN (109315739): reelin [K06249; EC 3.4.21.-]
  THBS1 (109320792): thrombospondin-1 [K16857]
  THBS4 (109307991): thrombospondin-4 isoform X1 [K04659]
  THBS3 (109324699): thrombospondin-3 [K04659]
  COMP (109312347): cartilage oligomeric matrix protein [K04659]
  THBS2 (109320024): thrombospondin-2 isoform X1 [K04659]
  FN1 (109322680): fibronectin isoform X1 [K05717]
  SPP1 (109322130): osteopontin isoform X1 [K06250]
  VTN (109317257): vitronectin isoform X1 [K06251]
  TNC (109313853): tenascin isoform X1 [K06252]
  TNN (109307152): tenascin-N isoform X1 [K06252]
  TNR (109307154): tenascin-R [K06252]
  VWF (109316284): von Willebrand factor isoform X1 [K03900]
  IBSP (109322355): bone sialoprotein 2 [K06253]
  ITGA1 (109307896): integrin alpha-1 [K06480]
  ITGA2 (109307900): integrin alpha-2 isoform X1 [K06481]
  ITGA2B (109323135): integrin alpha-IIb isoform X1 [K06476]
  ITGA3 (109319000): integrin alpha-3 [K06482]
  ITGA4 (109322850): integrin alpha-4 [K06483]
  ITGA6 (109322928): integrin alpha-6 isoform X1 [K06485]
  ITGA8 (109308352): integrin alpha-8 [K06584]
  ITGA9 (109309838): integrin alpha-9 [K06585]
  ITGA11 (109309210): integrin alpha-11 isoform X1 [K06587]
  ITGAV (109322812): integrin alpha-V [K06487]
  ITGB1 (109305855): integrin beta-1 [K05719]
  ITGB3 (109318975): integrin beta-3 [K06493]
  ITGB4 (109315079): integrin beta-4 isoform X1 [K06525]
  ITGB5 (109322870): integrin beta-5 [K06588]
  ITGB6 (109323033): integrin beta-6 isoform X1 [K06589]
  ITGB8 (109309616): integrin beta-8 isoform X1 [K06591]
  EMP2 (109313497): epithelial membrane protein 2 [K26256]
  PDGFA (109314821): platelet-derived growth factor subunit A [K04359]
  PDGFB (109316689): platelet-derived growth factor subunit B [K17386]
  PDGFC (109309700): platelet-derived growth factor C [K05450]
  PDGFD (109305540): platelet-derived growth factor D [K05450]
  EGF (109309386): pro-epidermal growth factor isoform X1 [K04357]
  IGF1 (109316558): insulin-like growth factor I isoform X1 [K05459]
  VEGFA (109319861): vascular endothelial growth factor A isoform X1 [K05448]
  PGF (109321430): placenta growth factor [K16859]
  VEGFC (109309769): vascular endothelial growth factor C isoform X1 [K05449]
  VEGFD (109306032): vascular endothelial growth factor D isoform X1 [K05449]
  HGF (109315770): hepatocyte growth factor isoform X1 [K05460]
  PDGFRA (109322084): platelet-derived growth factor receptor alpha [K04363; EC 2.7.10.1]
  PDGFRB (109310161): platelet-derived growth factor receptor beta [K05089; EC 2.7.10.1]
  IGF1R (109309154): insulin-like growth factor 1 receptor isoform X1 [K05087; EC 2.7.10.1]
  KDR (109322249): vascular endothelial growth factor receptor 2 [K05098; EC 2.7.10.1]
  EGFR (109312928): epidermal growth factor receptor [K04361; EC 2.7.10.1]
  FLT1 (109305529): vascular endothelial growth factor receptor 1 [K05096; EC 2.7.10.1]
  109313679: vascular endothelial growth factor receptor kdr-like isoform X1 [K05096; EC 2.7.10.1]
  FLT4 (109310155): vascular endothelial growth factor receptor 3 [K05097; EC 2.7.10.1]
  MET (109315620): hepatocyte growth factor receptor [K05099; EC 2.7.10.1]
  ERBB2 (109320284): receptor tyrosine-protein kinase erbB-2 isoform X1 [K05083; EC 2.7.10.1]
  EMP1 (109316839): epithelial membrane protein 1 [K26255]
  SRC (109313187): proto-oncogene tyrosine-protein kinase Src isoform X1 [K05704; EC 2.7.10.2]
  ARHGAP5 (109321131): rho GTPase-activating protein 5 isoform X1 [K13709]
  ROCK1 (109317893): rho-associated protein kinase 1 [K04514; EC 2.7.11.39]
  ROCK2 (109312087): rho-associated protein kinase 2 [K17388; EC 2.7.11.39]
  MYL2 (109312653): myosin regulatory light chain 2, ventricular/cardiac muscle isoform [K10351]
  MYL5 (109323322): myosin light chain 5 [K12753]
  MYL7 (109313262): myosin regulatory light chain 2, atrial isoform [K12754]
  109313257: myosin regulatory light polypeptide 9 [K12755]
  MYL10 (109317012): myosin regulatory light chain 10 isoform X1 [K12756]
  109317729: myosin regulatory light chain 2, smooth muscle minor isoform [K12757]
  109317736: myosin regulatory light chain 2, smooth muscle minor isoform-like isoform X1 [K12757]
  109324600: serine/threonine-protein phosphatase PP1-gamma catalytic subunit-like [K06269; EC 3.1.3.16]
  PPP1CA (109324617): serine/threonine-protein phosphatase PP1-alpha catalytic subunit [K06269; EC 3.1.3.16]
  PPP1CB (109319809): serine/threonine-protein phosphatase PP1-beta catalytic subunit [K06269; EC 3.1.3.16]
  PPP1R12A (109315966): protein phosphatase 1 regulatory subunit 12A [K06270]
  PPP1R12B (109317606): protein phosphatase 1 regulatory subunit 12B isoform X1 [K12329]
  MYLK4 (109314959): myosin light chain kinase family member 4 isoform X1 [K00907; EC 2.7.11.18]
  MYLK (109322804): myosin light chain kinase, smooth muscle isoform X1 [K00907; EC 2.7.11.18]
  MYLK3 (109310558): LOW QUALITY PROTEIN: myosin light chain kinase 3 [K00907; EC 2.7.11.18]
  MYLK2 (109313073): myosin light chain kinase 2, skeletal/cardiac muscle [K00907; EC 2.7.11.18]
  PIP5K1B (109323530): phosphatidylinositol 4-phosphate 5-kinase type-1 beta isoform X1 [K00889; EC 2.7.1.68]
  PIP5K1A (109324836): phosphatidylinositol 4-phosphate 5-kinase type-1 alpha isoform X1 [K00889; EC 2.7.1.68]
  PIP5K1C (109320485): phosphatidylinositol 4-phosphate 5-kinase type-1 gamma isoform X1 [K00889; EC 2.7.1.68]
  ACTBL2 (109307935): beta-actin-like protein 2 [K05692]
  ACTB (109314696): actin, cytoplasmic 1 [K05692]
  ACTG1 (109314911): actin, cytoplasmic 2 [K05692]
  109308866: actin, cytoplasmic type 5 [K05692]
  109309184: actin, cytoplasmic 2-like [K05692]
  RASGRF1 (109309242): ras-specific guanine nucleotide-releasing factor 1 isoform X1 [K04349]
  CAPN2 (109319765): calpain-2 catalytic subunit [K03853; EC 3.4.22.53]
  ACTN1 (109321106): alpha-actinin-1 isoform X1 [K05699]
  TLN2 (109308934): talin-2 isoform X1 [K06271]
  FLNB (109311301): filamin-B isoform X1 [K27392]
  PXN (109313016): paxillin [K05760]
  ILK (109305564): integrin-linked protein kinase [K06272; EC 2.7.11.1]
  ZYX (109318983): zyxin isoform X1 [K06273]
  109322436: vasodilator-stimulated phosphoprotein-like [K06274]
  VCL (109323907): vinculin isoform X1 [K05700]
  PARVA (109321162): alpha-parvin isoform X1 [K06275]
  PARVG (109316345): gamma-parvin isoform X1 [K06275]
  PARVB (109316346): beta-parvin isoform X1 [K06275]
  PDPK1 (109314582): 3-phosphoinositide-dependent protein kinase 1 isoform X1 [K06276; EC 2.7.11.1]
  AKT3 (109319932): RAC-gamma serine/threonine-protein kinase [K04456; EC 2.7.11.1]
  AKT1 (109320626): RAC-alpha serine/threonine-protein kinase [K04456; EC 2.7.11.1]
  GSK3B (109319208): glycogen synthase kinase-3 beta isoform X1 [K03083; EC 2.7.11.26]
  CTNNB1 (109311649): catenin beta-1 isoform X1 [K02105]
  PRKCB (109314792): protein kinase C beta type [K19662; EC 2.7.11.13]
  PTK2 (109322207): focal adhesion kinase 1 isoform X1 [K05725; EC 2.7.10.2]
  PIK3CD (109314456): phosphatidylinositol 4,5-bisphosphate 3-kinase catalytic subunit delta isoform isoform X1 [K00922; EC 2.7.1.153]
  PIK3CA (109308275): phosphatidylinositol 4,5-bisphosphate 3-kinase catalytic subunit alpha isoform [K00922; EC 2.7.1.153]
  PIK3CB (109308657): phosphatidylinositol 4,5-bisphosphate 3-kinase catalytic subunit beta isoform isoform X1 [K00922; EC 2.7.1.153]
  109317684: phosphatidylinositol 4,5-bisphosphate 3-kinase catalytic subunit alpha isoform-like [K00922; EC 2.7.1.153]
  PIK3R1 (109307980): phosphatidylinositol 3-kinase regulatory subunit alpha isoform X1 [K02649]
  PIK3R2 (109312353): phosphatidylinositol 3-kinase regulatory subunit beta [K02649]
  PIK3R3 (109307425): phosphatidylinositol 3-kinase regulatory subunit gamma isoform X1 [K02649]
  PTEN (109312531): phosphatidylinositol 3,4,5-trisphosphate 3-phosphatase and dual-specificity protein phosphatase PTEN [K01110; EC 3.1.3.16, 3.1.3.48, 3.1.3.67]
  VAV3 (109307027): guanine nucleotide exchange factor VAV3 [K05730]
  VAV2 (109313994): guanine nucleotide exchange factor VAV2 isoform X1 [K05730]
  RAC1 (109314872): ras-related C3 botulinum toxin substrate 1 isoform X1 [K04392]
  RAC2 (109316638): ras-related C3 botulinum toxin substrate 2 isoform X1 [K07860]
  RAC3 (109324502): ras-related C3 botulinum toxin substrate 3 [K07861]
  PAK1 (109306836): serine/threonine-protein kinase PAK 1 isoform X1 [K04409; EC 2.7.11.1]
  PAK2 (109315335): serine/threonine-protein kinase PAK 2 [K04410; EC 2.7.11.1]
  PAK3 (109313708): serine/threonine-protein kinase PAK 3 [K05733; EC 2.7.11.1]
  PAK5 (109319494): serine/threonine-protein kinase PAK 5 isoform X1 [K05736; EC 2.7.11.1]
  PAK6 (109321532): serine/threonine-protein kinase PAK 6 isoform X1 [K05735; EC 2.7.11.1]
  CDC42 (109314291): cell division control protein 42 homolog isoform X1 [K04393]
  BCAR1 (109310330): breast cancer anti-estrogen resistance protein 1 [K05726]
  CRK (109317278): adapter molecule crk isoform X1 [K04438]
  CRKL (109312825): crk-like protein [K04438]
  DOCK1 (109323984): dedicator of cytokinesis protein 1 isoform X1 [K13708]
  RAPGEF1 (109313957): rap guanine nucleotide exchange factor 1 [K06277]
  RAP1A (109317882): ras-related protein Rap-1A [K04353]
  RAP1B (109315520): ras-related protein Rap-1b isoform X1 [K07836]
  MAPK10 (109322061): mitogen-activated protein kinase 10 isoform X1 [K04440; EC 2.7.11.24]
  MAPK9 (109310131): mitogen-activated protein kinase 9 isoform X1 [K04440; EC 2.7.11.24]
  MAPK8 (109323949): mitogen-activated protein kinase 8 isoform X1 [K04440; EC 2.7.11.24]
  JUN (109307535): transcription factor AP-1 [K04448]
  BRAF (109316525): serine/threonine-protein kinase B-raf isoform X1 [K04365; EC 2.7.11.1]
  CAV1 (109315618): caveolin-1 [K06278]
  CAV2 (109315617): caveolin-2 [K12958]
  CAV3 (109311143): caveolin-3 [K12959]
  FYN (109311945): tyrosine-protein kinase Fyn isoform X1 [K05703; EC 2.7.10.2]
  SHC1 (109324765): SHC-transforming protein 1 isoform X1 [K06279]
  SHC3 (109323712): SHC-transforming protein 3 [K17448]
  SHC4 (109309042): SHC-transforming protein 4 [K17449]
  GRB2 (109315065): growth factor receptor-bound protein 2 isoform X1 [K04364]
  SOS2 (109320893): son of sevenless homolog 2 [K03099]
  SOS1 (109319468): son of sevenless homolog 1 [K03099]
  HRAS (109318199): GTPase HRas isoform X1 [K02833]
  RAF1 (109311365): RAF proto-oncogene serine/threonine-protein kinase [K04366; EC 2.7.11.1]
  MAP2K1 (109309197): dual specificity mitogen-activated protein kinase kinase 1 [K04368; EC 2.7.12.2]
  MAPK1 (109312999): mitogen-activated protein kinase 1 [K04371; EC 2.7.11.24]
  CCND1 (109321196): G1/S-specific cyclin-D1 [K04503]
  CCND2 (109316274): G1/S-specific cyclin-D2 isoform X1 [K10151]
  CCND3 (109317772): G1/S-specific cyclin-D3 isoform X1 [K10152]
  109306739: inhibitor of apoptosis protein-like [K16060]
  XIAP (109313567): E3 ubiquitin-protein ligase XIAP [K04725; EC 2.3.2.27]
  BCL2 (109314888): apoptosis regulator Bcl-2 [K02161]
